Glucose homeostasis
Sus scrofa pathway, WikiPathways WP661
This pathway was inferred from Homo sapiens pathway WP661.gpml (WP661_r141773) with a 100.0% conversion rate.
Classified as: glucose homeostasis pathway

An organism-level overview of Glucose homeostasis. At this moment the focus is on metabolites that can be measured in the plasma, but it would be nice to show the interaction between the different organs (Adipose tissue, Liver, Intestine, Muscle) as well as the involvement of hormones other than insulin

How the pathway is wired (the order is not curated; it follows the arrows of the diagram):
1. Glucose leads to INS
2. INS inhibits [Proteolysis]
3. INS inhibits [Ketogenesis]
4. INS leads to [Glycolysis]
5. INS inhibits [Lipolysis]
6. INS leads to Bile salts

Also drawn, without a connecting line: Methionine; Tyrosine; valine; Citrulline; Histidine; Pyruvate; Ornithine; Lysine; Malate; Phenylalanine; Lactate; Glycerol; B-OH-butyrate; Isoleucine; GCA; GCDCA; TCDCA; Hippuric acid; Hypoxanthine

Members (1): INS

Compounds: Glycerol (HMDB0000131), Isoleucine (HMDB0000172), Methionine (HMDB0000696), GCA (HMDB0000138), Glucose (HMDB0000122), Ornithine (HMDB0000214), Lactate (HMDB0000190), Arginine (HMDB0000517), Hypoxanthine (HMDB0000157), Histidine (HMDB0000177), B-OH-butyrate (HMDB0000011), GCDCA (HMDB0000637), Pyruvate (HMDB0000243), TCDCA (HMDB0000951), Malate (HMDB0000156), Tyrosine (HMDB0000158), Phenylalanine (HMDB0000159), Citrulline (HMDB0000904), Lysine (HMDB0000182), Hippuric acid (HMDB0000714), valine (HMDB0000883)

Linked pathways: Glycolysis; Lipolysis; Ketogenesis; Proteolysis
Diagram labels: Insulin
References:
- Shaham O et al. (2008) Metabolic profiling of the human response to a glucose challenge reveals distinct axes of insulin sensitivity. Mol Syst Biol. PMID 18682704